XMP biosynthesis via de novo pathway in Lachnoclostridium phytofermentans ISDg

Class: Purine metabolism. Proteins placed by automatic annotation (unreviewed entries).

Sub-pathway: XMP from IMP
Step 1 of 1: IMP dehydrogenase (EC 1.1.1.205). Genes: guaB (Cphy_3287, A9KSI9)
  IMP + NAD(+) + H2O = XMP + NADH + H(+) [RHEA:11708]
